# Quorum sensing - Microbacter sp. GSS18
KEGG pathway mica02024
Organism: Microbacter sp. GSS18 (Prokaryotes > Bacteria > Bacteroidota > Microbacter)
Derived from the reference map by orthology, which does not show that the pathway is active here.
Class: Cellular Processes > Cellular community - prokaryotes

Quorum sensing (QS) is a regulatory system that allows bacteria to share information about cell density and adjust gene expression accordingly. All QS bacteria produce and release chemical signal molecules called autoinducers (AIs) that increase in concentration as a function of cell density. The most commonly studied AIs belong to one of the following three categories: acylated homoserine lactones, also referred to as AI-1, used by Gram-negative bacteria; peptide signals, used by Gram-positive bacteria; and AI-2, used by both Gram-negative and Gram-positive bacteria. QS can be divided into at least 4 steps: production of AIs by the bacterial cell; release of AIs, either actively or passively, into the surrounding environment; recognition of AIs by specific receptors; and leading to changes in gene regulation once they exceed a threshold concentration. The processes controlled by QS include virulence, competence, conjugation, antibiotic production, motility, sporulation, and biofilm formation.

## Genes
P0L94_06255: 3-deoxy-7-phosphoheptulonate synthase class II [K01626; EC 2.5.1.54]
P0L94_07595: chorismate-binding protein [K13063; EC 2.6.1.86]
P0L94_07775: glutamate decarboxylase [K01580; EC 4.1.1.15]
lsrF (P0L94_15415): 3-hydroxy-5-phosphonooxypentane-2,4-dione thiolase [K08321; EC 2.3.1.245]
P0L94_13585: extracellular solute-binding protein [K02055]
P0L94_13575: ABC transporter permease [K02053]
P0L94_13580: ABC transporter permease [K02054]
P0L94_13590: ABC transporter ATP-binding protein [K02052]
P0L94_03445: substrate-binding domain-containing protein [K01999]
P0L94_09520: ABC transporter substrate-binding protein [K01999]
P0L94_09910: ABC transporter substrate-binding protein [K01999]
P0L94_12045: ABC transporter substrate-binding protein [K01999]
P0L94_12960: ABC transporter substrate-binding protein [K01999]
P0L94_03460: branched-chain amino acid ABC transporter permease [K01997]
P0L94_09515: branched-chain amino acid ABC transporter permease [K01997]
P0L94_09890: branched-chain amino acid ABC transporter permease [K01997]
P0L94_12060: branched-chain amino acid ABC transporter permease [K01997]
P0L94_12970: branched-chain amino acid ABC transporter permease [K01997]
P0L94_03465: branched-chain amino acid ABC transporter permease [K01998]
P0L94_09510: ATP-binding cassette domain-containing protein [K01995, K01998]
P0L94_09895: branched-chain amino acid ABC transporter permease [K01998]
P0L94_12065: branched-chain amino acid ABC transporter permease [K01998]
P0L94_12965: branched-chain amino acid ABC transporter permease [K01998]
P0L94_03450: ABC transporter ATP-binding protein [K01995]
P0L94_09900: ABC transporter ATP-binding protein [K01995]
P0L94_12050: ABC transporter ATP-binding protein [K01995]
P0L94_12980: ABC transporter ATP-binding protein [K01995]
P0L94_03455: ABC transporter ATP-binding protein [K01996]
P0L94_09505: ATP-binding cassette domain-containing protein [K01996]
P0L94_09905: ABC transporter ATP-binding protein [K01996]
P0L94_12055: ABC transporter ATP-binding protein [K01996]
P0L94_12975: ABC transporter ATP-binding protein [K01996]
P0L94_04055: long-chain-fatty-acid--CoA ligase [K01897; EC 6.2.1.3]
P0L94_06270: AMP-dependent synthetase/ligase [K01897; EC 6.2.1.3]
ribD (P0L94_09335): bifunctional diaminohydroxyphosphoribosylaminopyrimidine deaminase/5-amino-6-(5-phosphoribosylamino)uracil reductase RibD [K11752; EC 3.5.4.26, 1.1.1.193]
P0L94_01630: DMT family transporter [K09936]
P0L94_02810: ABC transporter substrate-binding protein [K15580]
P0L94_02815: ABC transporter permease [K15581]
P0L94_02820: ABC transporter permease [K15582]
P0L94_00310: ABC transporter ATP-binding protein [K15583]
P0L94_02825: ABC transporter ATP-binding protein [K10823, K15583]
P0L94_02855: ABC transporter ATP-binding protein [K10823, K15583]
P0L94_11630: ABC transporter ATP-binding protein [K15583]
P0L94_11625: ATP-binding cassette domain-containing protein [K10823]
P0L94_00295: ABC transporter substrate-binding protein [K02035]
P0L94_02835: ABC transporter family substrate-binding protein [K02035]
P0L94_07230: ABC transporter substrate-binding protein [K02035]
P0L94_08560: ABC transporter substrate-binding protein [K02035]
P0L94_10215: ABC transporter substrate-binding protein [K02035]
P0L94_11445: ABC transporter substrate-binding protein [K02035]
P0L94_11645: ABC transporter substrate-binding protein [K02035]
P0L94_12855: ABC transporter substrate-binding protein [K02035]
P0L94_14060: ABC transporter substrate-binding protein [K02035]
P0L94_00300: ABC transporter permease [K02033]
P0L94_07235: ABC transporter permease [K02033]
P0L94_08565: ABC transporter permease [K02033]
P0L94_10220: ABC transporter permease [K02033]
P0L94_11450: ABC transporter permease [K02033]
P0L94_11640: ABC transporter permease [K02033]
P0L94_12645: ABC transporter permease [K02033]
P0L94_12875: ABC transporter permease [K02033]
P0L94_14055: ABC transporter permease [K02033]
P0L94_08570: ABC transporter permease [K02034]
P0L94_10225: dipeptide/oligopeptide/nickel ABC transporter permease/ATP-binding protein [K02031, K02034]
P0L94_11455: dipeptide/oligopeptide/nickel ABC transporter permease/ATP-binding protein [K02031, K02034]
P0L94_11635: ABC transporter permease [K02034]
P0L94_12640: dipeptide/oligopeptide/nickel ABC transporter permease/ATP-binding protein [K02031, K02034]
P0L94_12870: ABC transporter permease [K02034]
P0L94_14050: ABC transporter permease [K02034]
P0L94_07245: ABC transporter ATP-binding protein [K02031, K02032]
P0L94_08575: ABC transporter ATP-binding protein [K02031]
P0L94_14045: ABC transporter ATP-binding protein [K02031, K02032]
P0L94_00315: ATP-binding cassette domain-containing protein [K02032]
yidC (P0L94_14160): membrane protein insertase YidC [K03217]
secE (P0L94_18585): preprotein translocase subunit SecE [K03073]
secG (P0L94_05845): preprotein translocase subunit SecG [K03075]
secY (P0L94_10560): preprotein translocase subunit SecY [K03076]
P0L94_05080: preprotein translocase subunit YajC [K03210]
secA (P0L94_08730): preprotein translocase subunit SecA [K03070; EC 7.4.2.8]
ftsY (P0L94_03825): signal recognition particle-docking protein FtsY [K03110]

## Compounds on the reference map, across all species
Oxygen; Orthophosphate; Sulfate; Succinate semialdehyde; 4-Aminobutanoate; L-Noradrenaline; L-Adrenaline; L-Fucose; N-Butyryl-L-homoserine lactone; N-(3-Oxooctanoyl)homoserine lactone; N-Heptanoylhomoserine lactone; N-(3-Hydroxy-7-cis-tetradecenoyl)homoserine lactone; 2-Heptyl-3-hydroxy-quinolone; AI-2; 3',5'-Cyclic diGMP; CAI-1; N-Acyl-L-homoserine lactone; cis-11-Methyl-2-dodecenoic acid; 2-Heptyl-4(1H)-quinolone; N-(4-Coumaroyl)-L-homoserine lactone; (4S)-4-Hydroxy-5-phosphooxypentane-2,3-dione; N-(3-Hydroxybutanoyl)-L-homoserine lactone; N-Hexanoyl-L-homoserine lactone; N-(3-Oxohexanoyl)-L-homoserine lactone; N-Octanoyl-L-homoserine lactone; N-3-Hydroxyoctanoyl-L-homoserine lactone; N-3-Oxo-dodecanoyl-L-homoserine lactone; cis-2-Dodecenoic acid; AIP-1; CSP; CSP; Blp; SHP2; SHP3; cCF10; iCF10; cAD1; iAD1; ComX pheromone; PhrA pentapeptide; PhrC pentapeptide; PhrE pentapeptide; PhrF pentapeptide; PhrG pentapeptide; PhrH pentapeptide; PhrK pentapeptide; NprX peptide; PapR peptide; AIP-2; AIP-3; AIP-4; AgrD peptide; AgrD1 peptide; GBAP; R-THMF
